EMBL GEMs Aerococcus sanguinicola CCUG43001: Glutamate metabolism
Organism: Aerococcus sanguinicola CCUG43001
5 reactions and 3 genes.
The model file names no subsystems; reactions are grouped by the subsystem or pathway that their identifiers have in BiGG, VMH, KEGG or MetaCyc, so a group may be only a fragment of its pathway.

1. Glutaminase (GLUNpp), EC 6.3.5.5
   L-Glutamine + H2O => L-Glutamate + Ammonium  (periplasm)
   Genes: AWM72_RS01565

2. Glutamine synthetase (GLNS), EC 6.3.1.2
   ATP + L-Glutamate + Ammonium => ADP + L-Glutamine + H+ + Phosphate  (cytosol)
   Genes: WP_067972825.1

3. Glutaminase (GLUN), EC 6.3.5.5
   L-Glutamine + H2O => L-Glutamate + Ammonium  (cytosol)
   Genes: AWM72_RS01565

4. Glutamate dehydrogenase  NAD (GLUDxi), EC 1.4.1.4
   L-Glutamate + H2O + Nicotinamide adenine dinucleotide => 2-Oxoglutarate + H+ + Nicotinamide adenine dinucleotide - reduced + Ammonium  (cytosol)
   Genes: gdhA

5. Glutamate dehydrogenase (NADP) (GLUDy), EC 1.4.1.4
   L-Glutamate + H2O + Nicotinamide adenine dinucleotide phosphate <=> 2-Oxoglutarate + H+ + Nicotinamide adenine dinucleotide phosphate - reduced + Ammonium  (cytosol)
   Genes: gdhA